Coenzyme A biosynthesis in Oleomonas cavernae

Class: Cofactor biosynthesis. Proteins placed by automatic annotation (unreviewed entries).

Sub-pathway: CoA from (R)-pantothenate
Step 1 of 5: pantothenate kinase (EC 2.7.1.33). Genes: coaA (D3874_14090, A0A418WDB5)
  (R)-pantothenate + ATP = (R)-4'-phosphopantothenate + ADP + H(+) [RHEA:16373]
Step 3 of 5: phosphopantothenoylcysteine decarboxylase (EC 4.1.1.36); phosphopantothenate--cysteine ligase (CTP) (EC 6.3.2.5). Genes: coaBC (D3874_23250, A0A418WHL0)
  N-[(R)-4-phosphopantothenoyl]-L-cysteine + H(+) = (R)-4'-phosphopantetheine + CO2 [RHEA:16793]
  (R)-4'-phosphopantothenate + L-cysteine + CTP = N-[(R)-4-phosphopantothenoyl]-L-cysteine + CMP + diphosphate + H(+) [RHEA:19397]
Step 5 of 5: dephospho-CoA kinase (EC 2.7.1.24). Genes: coaE (D3874_24035, A0A418WI40)
  3'-dephospho-CoA + ATP = ADP + CoA + H(+) [RHEA:18245]
